Protein sumoylation in Pochonia chlamydosporia 170

Class: Protein modification. Proteins placed by automatic annotation (unreviewed entries).

Other members. Genes: VFPPC_07061 (A0A179FAI3), VFPPC_00975 (A0A179G6Z4), VFPPC_01416 (A0A179G8H2)
